A KEGG organism pathway
Organism: Triticum aestivum (bread wheat) (Eukaryotes > Plants > Monocots > Grass family)
Genes are placed on KEGG's reference pathway by orthology. The organism may not use every step.

Reaction sequence 1 (genes listed for only part of it)
(1) Lycopene <=> gamma-Carotene (R05341, EC 5.5.1.19). Catalysed by lycopene beta-cyclase: 101290666, 123127204, 123136803.
(2) gamma-Carotene <=> beta-Carotene (R03824, EC 5.5.1.19). Catalysed by lycopene beta-cyclase: 101290666, 123127204, 123136803.
(3) beta-Carotene => beta-Cryptoxanthin. Reaction R07558. No gene is listed for this step.
(4) beta-Cryptoxanthin => Zeaxanthin. Reaction R07559. No gene is listed for this step.

Reaction sequence 2 (genes listed for only part of it)
(1) Geranylgeranyl diphosphate => Prephytoene diphosphate. 2 Geranylgeranyl diphosphate <=> Diphosphate + Prephytoene diphosphate (R02065, EC 2.5.1.32). Catalysed by 15-cis-phytoene synthase: 123110153.
(2) Prephytoene diphosphate => 15-cis-Phytoene. Prephytoene diphosphate <=> Diphosphate + 15-cis-Phytoene (R04218, EC 2.5.1.32). Catalysed by 15-cis-phytoene synthase: 123110153.
(3) 15-cis-Phytoene => 15,9'-dicis-Phytofluene. Reaction R09653. No gene is listed for this step.
(4) 15,9'-dicis-Phytofluene => 9,15,9'-tricis-zeta-Carotene. Reaction R09654. No gene is listed for this step.
(5) 9,15,9'-tricis-zeta-Carotene <=> 9,9'-dicis-zeta-Carotene (R09655, EC 5.2.1.12). Catalysed by zeta-carotene isomerase: 123102131, 123110269, 123119310.
(6) 9,9'-dicis-zeta-Carotene => 7,9,9'-tricis-Neurosporene. 9,9'-dicis-zeta-Carotene + Quinone <=> 7,9,9'-tricis-Neurosporene + Hydroquinone (R09656, EC 1.3.5.6). Catalysed by zeta-carotene desaturase: 100270658, 123044758, 123052650.
(7) 7,9,9'-tricis-Neurosporene => 7,9,7',9'-tetracis-Lycopene. 7,9,9'-tricis-Neurosporene + Quinone <=> 7,9,7',9'-tetracis-Lycopene + Hydroquinone (R09658, EC 1.3.5.6). Catalysed by zeta-carotene desaturase: 100270658, 123044758, 123052650.
(8) 7,9,7',9'-tetracis-Lycopene <=> Lycopene (R07512, EC 5.2.1.13). Catalysed by prolycopene isomerase: 123109998, 123189717.
(9) From the product of step 2: 15-cis-Phytoene => all-trans-Phytofluene. Reaction R09692. No gene is listed for this step.
(10) all-trans-Phytofluene => all-trans-zeta-Carotene. Reaction R04787. No gene is listed for this step.
(11) all-trans-zeta-Carotene => all-trans-Neurosporene. all-trans-zeta-Carotene + Reduced acceptor + Oxygen <=> all-trans-Neurosporene + 2 H2O + Acceptor (R04798, EC 1.3.5.6). Catalysed by zeta-carotene desaturase: 100270658, 123044758, 123052650.
(12) all-trans-Neurosporene => Lycopene. all-trans-Neurosporene + Reduced acceptor + Oxygen <=> Lycopene + Acceptor + 2 H2O (R04800, EC 1.3.5.6). Catalysed by zeta-carotene desaturase: 100270658, 123044758, 123052650.

Reaction sequence 3 (genes listed for only part of it)
(1) Lycopene <=> delta-Carotene (R06963, EC 5.5.1.18). Catalysed by lycopene epsilon-cyclase: 123069994.
(2) delta-Carotene <=> alpha-Carotene (R06962, EC 5.5.1.19). Catalysed by lycopene beta-cyclase: 101290666, 123127204, 123136803.
(3) alpha-Carotene => Zeinoxanthin. Reaction R07530. No gene is listed for this step.
(4) Zeinoxanthin => Lutein. Zeinoxanthin + [Reduced NADPH---hemoprotein reductase] + Oxygen <=> Lutein + [Oxidized NADPH---hemoprotein reductase] + H2O (R07531, EC 1.14.14.158). Catalysed by carotenoid epsilon hydroxylase: 123051536, 123127494, 123181586.

Further reactions
  Prephytoene diphosphate => 15-cis-Phytoene. Prephytoene diphosphate <=> all-trans-Phytoene + Diphosphate (R07270, EC 2.5.1.32). Catalysed by 15-cis-phytoene synthase: 123110153.
  all-trans-Neurosporene <=> beta-Zeacarotene (R04801, EC 5.5.1.19). Catalysed by lycopene beta-cyclase: 101290666, 123127204, 123136803.
  beta-Zeacarotene <=> 7,8-Dihydro-beta-carotene (R07856, EC 5.5.1.19). Catalysed by lycopene beta-cyclase: 101290666, 123127204, 123136803.
  delta-Carotene <=> epsilon-Carotene (R07840, EC 5.5.1.18). Catalysed by lycopene epsilon-cyclase: 123069994.
  alpha-Carotene => alpha-Cryptoxanthin. alpha-Carotene + [Reduced NADPH---hemoprotein reductase] + Oxygen <=> alpha-Cryptoxanthin + [Oxidized NADPH---hemoprotein reductase] + H2O (R07850, EC 1.14.14.158). Catalysed by carotenoid epsilon hydroxylase: 123051536, 123127494, 123181586.
  Carlactone <=> (11R)-Carlactonoic acid (R13560). Catalysed by carlactone C-19 oxidase: 123176935.

This pathway is Carotenoid biosynthesis - Triticum aestivum (bread wheat).
KEGG pathway taes00906
Class: Metabolism > Metabolism of terpenoids and polyketides

Modules complete in this genome
  Zeaxanthin biosynthesis, lycopene => beta-carotene => zeaxanthin (M01045)
